Organism: Pseudaminobacter soli (ex Li et al. 2025). Proteins placed by automatic annotation (unreviewed entries).

Member: L-rhamnose mutarotase (EC 5.1.3.32). Genes: rhaM (C7I85_14555, A0A2P7SCY4)
  alpha-L-rhamnose = beta-L-rhamnose [RHEA:25584]

Pathway: L-rhamnose metabolism (carbohydrate metabolism) in Pseudaminobacter soli (ex Li et al. 2025).
